MapMan bin: Photosynthesis > photophosphorylation > photosystem II > PS-II complex > component PsbZ
Species: Spirodela polyrhiza
Database: MapMan bin assignment (MapMan store resource 545)
Identifier: 1.1.1.2.14
Parent bin: Photosynthesis > photophosphorylation > photosystem II > PS-II complex

Genes assigned to this bin (2):
- spipo0g0153000
- yp_004769627.1
